Organism: Halomonas aestuarii. Proteins placed by automatic annotation (unreviewed entries).

Sub-pathway: 2-amino-4-hydroxy-6-hydroxymethyl-7,8-dihydropteridine diphosphate from 7,8-dihydroneopterin triphosphate
Step 3 of 4: dihydroneopterin aldolase (EC 4.1.2.25); 7,8-dihydroneopterin epimerase (EC 5.1.99.8). Genes: BOX17_11450 (A0A1J0VHJ8)
  7,8-dihydroneopterin = 6-hydroxymethyl-7,8-dihydropterin + glycolaldehyde [RHEA:10540]
  7,8-dihydroneopterin = 7,8-dihydromonapterin [RHEA:45328]

Sub-pathway: 7,8-dihydrofolate from 2-amino-4-hydroxy-6-hydroxymethyl-7,8-dihydropteridine diphosphate and 4-aminobenzoate
Step 1 of 2: dihydropteroate synthase (EC 2.5.1.15). Genes: BOX17_08615 (A0A1J0VG63)
  (7,8-dihydropterin-6-yl)methyl diphosphate + 4-aminobenzoate = 7,8-dihydropteroate + diphosphate [RHEA:19949]
Step 2 of 2: tetrahydrofolate synthase (EC 6.3.2.17); dihydrofolate synthase (EC 6.3.2.12). Genes: BOX17_14095 (A0A1J0VIZ2)
  (6S)-5,6,7,8-tetrahydrofolyl-(gamma-L-Glu)(n) + L-glutamate + ATP = (6S)-5,6,7,8-tetrahydrofolyl-(gamma-L-Glu)(n+1) + ADP + phosphate + H(+) [RHEA:10580]
  7,8-dihydropteroate + L-glutamate + ATP = 7,8-dihydrofolate + ADP + phosphate + H(+) [RHEA:23584]
  10-formyltetrahydrofolyl-(gamma-L-Glu)(n) + L-glutamate + ATP = 10-formyltetrahydrofolyl-(gamma-L-Glu)(n+1) + ADP + phosphate + H(+) [RHEA:51904]
  (6R)-5,10-methylenetetrahydrofolyl-(gamma-L-Glu)(n) + L-glutamate + ATP = (6R)-5,10-methylenetetrahydrofolyl-(gamma-L-Glu)(n+1) + ADP + phosphate + H(+) [RHEA:51912]

Sub-pathway: 5,6,7,8-tetrahydrofolate from 7,8-dihydrofolate
Step 1 of 1: dihydrofolate reductase (EC 1.5.1.3). Genes: BOX17_03375 (A0A1J0VDI7)
  (6S)-5,6,7,8-tetrahydrofolate + NADP(+) = 7,8-dihydrofolate + NADPH + H(+) [RHEA:15009]

Not placed at a step:
Other members. Genes: BOX17_08700 (A0A1J0VG78), BOX17_11445 (A0A1J0VHL9)

Pathway: tetrahydrofolate biosynthesis (cofactor biosynthesis) in Halomonas aestuarii.
